Organism: Erythranthe guttata

Inferred computationally, by protein orthology, from the curated rice pathway; names of forms and residue numbers follow that pathway's proteins.

Steps:

1. sucrose+sucrose->1-kestotriose+beta-D-glucose
Equation: 2 Suc => 1-kestotriose + beta-D-glucose
Location: cytosol
Catalyst: Homologues of glycosyl hydrolases (LOC_OS02G01590.1), sucrose 1F-fructosyltransferase activity (EC 2.4.1.99)
Where:
  Suc = sucrose
  1-kestotriose = 1-kestose
  beta-D-glucose = D-glucopyranose
  Homologues of glycosyl hydrolases (LOC_OS02G01590.1) = any of Migut.E01049.1, Migut.E01674.1, Migut.F00467.1

Members (3): Migut.E01049.1, Migut.E01674.1, Migut.F00467.1

Name of the pathway: Fructan biosynthesis
Plant Reactome R-MGU-1119360; GO: fructan biosynthetic process (GO:0010146)

Part of: Carbohydrate metabolism